Organism: Rattus norvegicus (translated from human by orthology)

Regulation collected from pathway and interaction resources:
- A0A8I6AAB6 activates [this gene product] [HPRD, HPRD-phos, SIGNOR; PMID 11133752, 31226734]
- F7 (Coagulation factor VII) activates [this gene product] [Cui2007, HPRD, SIGNOR, Wang; PMID 2248955, 29880919]
- Serpinc1 inhibits [this gene product] [DIP, HINT, SIGNOR, SPIKE, Wang; PMID 20080729, 31030036]
- A6HND0 activates [this gene product] [HPRD, SPIKE, Wang; PMID 15039440]
- F11 activates [this gene product] [Cui2007, SIGNOR, SPIKE, Wang; PMID 20110423]
- Hnf4a acts on [this gene product] [SPIKE; PMID 8562402]
- Signalling regulators without a cited paper, each activates [this gene product]: A6JRV1, F10, Gp9 [Wang]
- Signalling regulators without a cited paper, each inhibits [this gene product]: App, F1M4Q6 [Wang]
- Transcription factors without a cited paper, each regulates transcription of [this gene product]: Nr2f2 [TFe, DoRothEA confidence A]
- Carboxylation at Glu54 by A0A8I6AAB6 [HPRD, SIGNOR; PMID 11133752]
- Carboxylation at Glu65 by A0A8I6AAB6 [HPRD, SIGNOR; PMID 11133752]
- Carboxylation at Glu66 by A0A8I6AAB6 [HPRD, SIGNOR; PMID 11133752]
- Carboxylation at Glu69 by A0A8I6AAB6 [HPRD, SIGNOR; PMID 11133752]
- Carboxylation at Glu72 by A0A8I6AAB6 [HPRD, SIGNOR; PMID 11133752]
- Carboxylation at Glu75 by A0A8I6AAB6 [HPRD, SIGNOR; PMID 11133752]
- Carboxylation at Glu79 by A0A8I6AAB6 [HPRD, SIGNOR; PMID 11133752]
- Binding partners, no direction known: F3 [Cui2007, Wang]

Target: F9
Identifier: P16296
Protein name: Coagulation factor IX